# Cell wall organisation > cutin and suberin > cutin polyester biosynthesis > cutin synthase (DCR)

Organism: Citrus clementina
Source: MapMan bin assignment (PLAZA 5.0)

Genes assigned to this bin (1):
- LOC18032863 (BAHD acyltransferase DCR)

Identifier: 21.9.5.3
Parent bin: Cell wall organisation > cutin and suberin > cutin polyester biosynthesis
